One subsystem of EMBL GEMs Streptomyces glaucescens GLA O, a genome-scale metabolic model of Streptomyces glaucescens GLA O: 20 reactions and 15 genes.
The model file names no subsystems; reactions are grouped by the subsystem or pathway that their identifiers have in BiGG, VMH, KEGG or MetaCyc, so a group may be only a fragment of its pathway.

- Acetyl-CoA + L-Homoserine ⇌ CoA + O Acetyl L homoserine in the cytosol. Homoserine O trans acetylase (EC 2.3.1.31), encoded by WP_052413593.1.
- Hydrogen sulfide + O Acetyl L homoserine → Acetate + H+ + L-Homocysteine in the cytosol. O acetylhomoserine  thiol  lyase (EC 2.5.1.49), encoded by WP_043502330.1.
- S-Adenosyl-L-homocysteine + H2O ⇌ Adenosine + L-Homocysteine in the cytosol. Adenosylhomocysteinase (EC 3.3.1.1), encoded by WP_043501387.1.
- L-Homocysteine + L-Serine → L-Cystathionine + H2O in the cytosol. Cystathionine beta synthase (EC 4.2.1.22), encoded by WP_043501471.1.
- L-Cystathionine + H2O → 2-Oxobutanoate + L-Cysteine + Ammonium in the cytosol. Cystathionine g lyase (EC 4.4.1.1), encoded by WP_043502330.1 or WP_052413631.1.
- L-Cysteine + O Acetyl L homoserine → Acetate + L-Cystathionine + H+ in the cytosol. Metb1 (EC 2.5.1.48), encoded by WP_043502330.1.
- L-Cystathionine + H2O → L-Homocysteine + Ammonium + Pyruvate in the cytosol. Cystathionine b-lyase (EC 4.4.1.8), encoded by WP_052413631.1 or WP_078957572.1.
- S-Adenosyl-L-methionine + L-Homocysteine → S-Adenosyl-L-homocysteine + H+ + L-Methionine in the cytosol. Homocysteine S-methyltransferase (EC 2.1.1.10), encoded by WP_043503046.1 or WP_078957899.1.
- S-Adenosyl-L-methionine + Cytosine ⇌ S-Adenosyl-L-homocysteine + H+ + 5-Methylcytosine in the cytosol. Cytosine 5 methyltransferase (EC 2.1.1.37), encoded by WP_078958042.1.
- ATP + H2O + L-Methionine → S-Adenosyl-L-methionine + Phosphate + Diphosphate in the cytosol. Methionine adenosyltransferase (EC 2.5.1.6), encoded by WP_043498952.1.
- H2O + L-Methionine → 2-Oxobutanoate + Ammonium + Methanethiol in the cytosol. Methionine g lyase (EC 4.4.1.11), encoded by WP_052413631.1.
- Hydrogen peroxide + L-Methionine → H2O + L-Methionine Sulfoxide in the cytosol. Methionine oxidation (spontaneous), spontaneous (no gene).
- L-Methionine Sulfoxide + Reduced thioredoxin → H2O + L-Methionine + Oxidized thioredoxin in the cytosol. L-methionine-S-oxide reductase (EC 1.8.4.14), encoded by (WP_043502390.1 and WP_043503653.1) or (WP_043503653.1 and WP_043505498.1).
- Hydrogen peroxide + L-Methionine → H2O + L-methionine-R-sulfoxide in the cytosol. Methionine oxidation 2 (spontaneous), spontaneous (no gene).
- L-methionine-R-sulfoxide + Reduced thioredoxin → H2O + L-Methionine + Oxidized thioredoxin in the cytosol. L-methionine-R-sulfoxide reductase (EC 1.8.4.14), encoded by WP_043504839.1.
- 5-Methyltetrahydrofolate + L-Homocysteine → H+ + L-Methionine + 5,6,7,8-Tetrahydrofolate in the cytosol. Methionine synthase (EC 2.1.1.13), encoded by WP_043499246.1.
- L-Cysteine + O-Succinyl-L-homoserine → L-Cystathionine + H+ + Succinate in the cytosol. O-succinylhomoserine lyase (L-cysteine) (EC 2.5.1.48), encoded by WP_043502330.1.
- L-Homoserine + Succinyl-CoA → CoA + O-Succinyl-L-homoserine in the cytosol. Homoserine O-succinyltransferase (EC 2.3.1.46), no gene assigned.
- Hydrogen sulfide + O-Succinyl-L-homoserine → H+ + L-Homocysteine + Succinate in the cytosol. O-succinylhomoserine lyase (H2S) (EC 2.5.1.48), encoded by WP_043502330.1.
- H2O + O-Succinyl-L-homoserine → 2-Oxobutanoate + H+ + Ammonium + Succinate in the cytosol. O succinylhomoserine lyase  elimination   reversible (EC 4.2.99.9), encoded by WP_043502330.1.

Genes: WP_043501387.1, WP_043502330.1, WP_052413631.1, WP_078957572.1, WP_043501471.1, WP_078958042.1, WP_043503046.1, WP_078957899.1, WP_052413593.1, WP_043498952.1, WP_043499246.1, WP_043502390.1, WP_043503653.1, WP_043505498.1, WP_043504839.1

Subsystem: Methionine Metabolism